UDP-N-acetyl-alpha-D-glucosamine biosynthesis in Cryptococcus deuterogattii R265

Class: Nucleotide-sugar biosynthesis. Proteins placed by automatic annotation (unreviewed entries).

Sub-pathway: N-acetyl-alpha-D-glucosamine 1-phosphate from alpha-D-glucosamine 6-phosphate (route I)
Step 2 of 2: phosphoacetylglucosamine mutase (EC 5.4.2.3). Genes: CNBG_4147 (A0A095CC15)
  N-acetyl-alpha-D-glucosamine 1-phosphate = N-acetyl-D-glucosamine 6-phosphate [RHEA:23804]

Sub-pathway: alpha-D-glucosamine 6-phosphate from D-fructose 6-phosphate
Step 1 of 1: glutamine--fructose-6-phosphate transaminase (isomerizing) (EC 2.6.1.16). Genes: CNBG_0733 (A0A095C1R3)
  D-fructose 6-phosphate + L-glutamine = D-glucosamine 6-phosphate + L-glutamate [RHEA:13237]

Not placed at a step:
Other members. Genes: CNBG_0555 (A0A095C246)
